Oxidoreductases: acting on the aldehyde or oxo group of donors (EC 1.2) in the metabolic network seed_Seed171101_1 of Streptococcus pneumoniae (strain ATCC BAA-255 / R6)

- glycolaldehyde:NAD+ oxidoreductase (rxn00979): NADH + 2 H(+) + glycolate <=> NAD(+) + glycolaldehyde + H2O [cytoplasm]. EC 1.2.1.3, 1.2.1.21, 1.2.1.19, 1.2.1.5
- pyruvate:thiamin diphosphate acetaldehydetransferase (decarboxylating) (rxn00011): H(+) + pyruvate + thiamine diphosphate => CO2 + 2-(1-hydroxyethyl)thiamine diphosphate [cytoplasm]. Genes: peg.2167 and peg.401. EC 1.2.4.1, 2.2.1.6, 4.1.1.1
- Pyruvate:oxygen 2-oxidoreductase (phosphorylating) (rxn00152): H(+) + pyruvate + O2 + phosphate => CO2 + acetyl phosphate + H2O2 [cytoplasm]. Genes: peg.642. EC 1.2.3.3
- (S)-2-Amino-6-oxohexanoate hydro-lyase (spontaneous) (rxn01664): (S)-2-amino-6-oxohexanoate => H(+) + L-1-piperideine-6-carboxylate + H2O [cytoplasm]. EC 1.2.1.31, 1.4.1.18
- acetaldehyde:NAD+ oxidoreductase (CoA-acetylating) (rxn00171): acetyl-CoA + NADH + H(+) <=> CoA + NAD(+) + acetaldehyde [cytoplasm]. Genes: peg.2139. EC 1.2.1.10
- (S)-lactaldehyde:NAD+ oxidoreductase (rxn01053): NADH + (S)-lactate + 2 H(+) <=> NAD(+) + (S)-lactaldehyde + H2O [cytoplasm]. Genes: peg.1960. EC 1.2.1.3, 1.2.1.22, 1.2.1.21
- D-glyceraldehyde-3-phosphate:NAD+ oxidoreductase (phosphorylating) (rxn00781): (2R)-3-phospho-glyceroyl phosphate + NADH + H(+) <=> NAD(+) + D-glyceraldehyde 3-phosphate + phosphate [cytoplasm]. Genes: peg.2100. EC 1.2.1.12, 1.2.1.59
- D-glyceraldehyde 3-phosphate:NADP+ oxidoreductase (rxn00779): NADP(+) + D-glyceraldehyde 3-phosphate + H2O <=> NADPH + 2 H(+) + (2R)-3-phosphoglycerate [cytoplasm]. Genes: peg.1028. EC 1.2.1.9, 1.2.1.90
- (S)-3-methyl-2-oxopentanoate:NAD+ 2-oxidoreductase (CoA-methylbutanoylating) (rxn02269): CoA + (S)-3-methyl-2-oxopentanoate + NAD(+) <=> NADH + (2S)-2-methylbutanoyl-CoA + CO2 [cytoplasm]. EC 1.2.1.25
- L-Aspartate-4-semialdehyde:NADP+ oxidoreductase (phosphorylating) (rxn01643): 4-phospho-L-aspartate + NADPH + H(+) => NADP(+) + L-aspartate 4-semialdehyde + phosphate [cytoplasm]. Genes: peg.918. EC 1.2.1.11
- D-erythrose 4-phosphate:NAD+ oxidoreductase (rxn01331): NADH + 4-phospho-D-erythronate + 2 H(+) <=> NAD(+) + D-erythrose 4-phosphate + H2O [cytoplasm]. Genes: peg.2100. EC 1.2.1.72
- L-glutamate-5-semialdehyde:NADP+ 5-oxidoreductase (phosphorylating) (rxn02373): L-glutamyl 5-phosphate + NADPH + H(+) => L-glutamate 5-semialdehyde + NADP(+) + phosphate [cytoplasm]. Genes: peg.833. EC 1.2.1.41
